A KEGG organism pathway
Organism: Halosquirtibacter xylanolyticus (Prokaryotes > Bacteria > Bacteroidota > Halosquirtibacter)
The steps and any description are KEGG's general ones. This genome's genes are matched to them by orthology.
Only part of this genome's gene assignments is listed here.

[Reaction sequence 1 (genes listed for only part of it)]
(1) L-Glutamate => L-Glutamyl-tRNA(Glu). tRNA(Glu) + L-Glutamate + ATP <=> L-Glutamyl-tRNA(Glu) + Diphosphate + AMP (R05578, EC 6.1.1.17). Catalysed by glutamyl-tRNA synthetase: gltX (K5X82_11205).
(2) L-Glutamyl-tRNA(Glu) => (S)-4-Amino-5-oxopentanoate. L-Glutamyl-tRNA(Glu) + NADPH + H+ <=> (S)-4-Amino-5-oxopentanoate + tRNA(Glu) + NADP+ (R04109, EC 1.2.1.70). Catalysed by glutamyl-tRNA reductase: hemA (K5X82_12335).
(3) (S)-4-Amino-5-oxopentanoate => 5-Aminolevulinate. 5-Aminolevulinate <=> (S)-4-Amino-5-oxopentanoate (R02272, EC 5.4.3.8). Catalysed by glutamate-1-semialdehyde 2,1-aminomutase: hemL (K5X82_12310).
(4) 5-Aminolevulinate => Porphobilinogen. 2 5-Aminolevulinate <=> Porphobilinogen + 2 H2O (R00036, EC 4.2.1.24). Catalysed by porphobilinogen synthase: hemB (K5X82_12325).
(5) Porphobilinogen => Hydroxymethylbilane. 4 Porphobilinogen + H2O <=> Hydroxymethylbilane + 4 Ammonia (R00084, EC 2.5.1.61). Catalysed by hydroxymethylbilane synthase: hemC (K5X82_12330).
(6) Hydroxymethylbilane => Uroporphyrinogen III. Reaction R03165.
(7) Uroporphyrinogen III => Coproporphyrinogen III. Uroporphyrinogen III <=> Coproporphyrinogen III + 4 CO2 (R03197, EC 4.1.1.37). Catalysed by uroporphyrinogen decarboxylase: hemE (K5X82_12320).
(8) Coproporphyrinogen III => Protoporphyrinogen IX. Coproporphyrinogen III + 2 S-Adenosyl-L-methionine <=> Protoporphyrinogen IX + 2 CO2 + 2 L-Methionine + 2 5'-Deoxyadenosine (R06895, EC 1.3.98.3). Catalysed by oxygen-independent coproporphyrinogen III oxidase: hemN (K5X82_03330).
(9) Protoporphyrinogen IX => Protoporphyrin. Protoporphyrinogen IX + 3 Oxygen <=> Protoporphyrin + 3 Hydrogen peroxide (R03222, EC 1.3.3.4). Catalysed by protoporphyrinogen/coproporphyrinogen III oxidase: hemG (K5X82_01880).
(10) Protoporphyrin => Heme. Protoporphyrin + Fe2+ <=> Heme + 2 H+ (R00310, EC 4.98.1.1). Catalysed by protoporphyrin/coproporphyrin ferrochelatase: hemH (K5X82_00770).

[Reaction sequence 2 (genes listed for only part of it)]
(1) L-Glutamyl-tRNA(Glu) => (S)-4-Amino-5-oxopentanoate. Reaction R04109 (hemA), as in step 2 of reaction sequence 1.
(2) (S)-4-Amino-5-oxopentanoate => 5-Aminolevulinate. Reaction R02272 (hemL), as in step 3 of reaction sequence 1.
(3) 5-Aminolevulinate => Porphobilinogen. Reaction R00036 (hemB), as in step 4 of reaction sequence 1.
(4) Porphobilinogen => Hydroxymethylbilane. Reaction R00084 (hemC), as in step 5 of reaction sequence 1.
(5) Hydroxymethylbilane => Uroporphyrinogen III. Reaction R03165.
(6) Uroporphyrinogen III => Coproporphyrinogen III. Reaction R03197 (hemE), as in step 7 of reaction sequence 1.
(7) Coproporphyrinogen III => Coproporphyrin III. Coproporphyrinogen III + 3 Oxygen <=> Coproporphyrin III + 3 Hydrogen peroxide (R04178, EC 1.3.3.15). Catalysed by protoporphyrinogen/coproporphyrinogen III oxidase: hemG.
(8) Coproporphyrin III => Fe-coproporphyrin III. Fe-coproporphyrin III + 2 H+ <=> Coproporphyrin III + Fe2+ (R11329, EC 4.99.1.9). Catalysed by protoporphyrin/coproporphyrin ferrochelatase: hemH.
(9) Fe-coproporphyrin III => Heme. Reaction R11522.

[Further reactions]
* Uroporphyrinogen III => Precorrin 2. 2 S-Adenosyl-L-methionine + Uroporphyrinogen III <=> 2 S-Adenosyl-L-homocysteine + Precorrin 2 (R03194, EC 2.1.1.107). Catalysed by uroporphyrin-III C-methyltransferase: cobA (K5X82_12345).
* Cobalt-sirohydrochlorin => Cobalt-factor III. Cobalt-sirohydrochlorin + S-Adenosyl-L-methionine <=> Cobalt-factor III + S-Adenosyl-L-homocysteine (R05808, EC 2.1.1.151). Catalysed by precorrin-2/cobalt-factor-2 C20-methyltransferase: cobI (K5X82_16695).
* Cobalt-precorrin 5B => Cobalt-precorrin 6. Cobalt-precorrin 5B + S-Adenosyl-L-methionine <=> Cobalt-precorrin 6 + S-Adenosyl-L-homocysteine (R07773, EC 2.1.1.195). Catalysed by cobalt-precorrin-5B (C1)-methyltransferase: cbiD (K5X82_16720).
* Cobalt-dihydro-precorrin 6 => Cobalt-precorrin 7. Cobalt-dihydro-precorrin 6 + S-Adenosyl-L-methionine <=> Cobalt-precorrin 7 + S-Adenosyl-L-homocysteine + CO2 (R07774, EC 2.1.1.196). Catalysed by precorrin-6B C5,15-methyltransferase / cobalt-precorrin-6B C5,C15-methyltransferase: cbiE (K5X82_16705).
* Cobalt-precorrin 7 => Cobalt-precorrin 8. Cobalt-precorrin 7 + S-Adenosyl-L-methionine <=> Cobalt-precorrin 8 + S-Adenosyl-L-homocysteine (R07775, EC 2.1.1.289). Catalysed by precorrin-6B C5,15-methyltransferase / cobalt-precorrin-6B C5,C15-methyltransferase: cbiE.
* Precorrin 2 => Precorrin 3A. S-Adenosyl-L-methionine + Precorrin 2 <=> S-Adenosyl-L-homocysteine + Precorrin 3A + H+ (R03948, EC 2.1.1.130). Catalysed by precorrin-2/cobalt-factor-2 C20-methyltransferase: cobI.
* Precorrin 6Y => Precorrin 8X. 2 S-Adenosyl-L-methionine + Precorrin 6Y <=> 2 S-Adenosyl-L-homocysteine + Precorrin 8X + CO2 (R05149, EC 2.1.1.132). Catalysed by precorrin-6B C5,15-methyltransferase / cobalt-precorrin-6B C5,C15-methyltransferase: cbiE.
* Adenosyl cobyrinate hexaamide => Adenosyl cobinamide. ATP + Adenosyl cobyrinate hexaamide + (R)-1-Aminopropan-2-ol <=> ADP + Orthophosphate + Adenosyl cobinamide (R07302, EC 6.3.1.10). Catalysed by adenosylcobinamide-phosphate synthase: cbiB (K5X82_03565).
* Adenosyl cobyrinate hexaamide => Adenosyl cobinamide phosphate. Adenosyl cobyrinate hexaamide + D-1-Aminopropan-2-ol O-phosphate + ATP <=> Adenosyl cobinamide phosphate + ADP + Orthophosphate (R06529, EC 6.3.1.10). Catalysed by adenosylcobinamide-phosphate synthase: cbiB.
* Dimethylbenzimidazole => N1-(5-Phospho-alpha-D-ribosyl)-5,6-dimethylbenzimidazole. Nicotinate D-ribonucleotide + Dimethylbenzimidazole <=> Nicotinate + N1-(5-Phospho-alpha-D-ribosyl)-5,6-dimethylbenzimidazole + H+ (R04148, EC 2.4.2.21). Catalysed by nicotinate-nucleotide--dimethylbenzimidazole phosphoribosyltransferase: cobT (K5X82_03560).
* Uroporphyrinogen I => Coproporphyrinogen I. Uroporphyrinogen I <=> Coproporphyrinogen I + 4 CO2 (R04972, EC 4.1.1.37). Catalysed by uroporphyrinogen decarboxylase: hemE.

Name of this pathway: Porphyrin metabolism - Halosquirtibacter xylanolyticus
KEGG pathway hxy00860
Class: Metabolism > Metabolism of cofactors and vitamins

[Modules complete in this genome]
* Heme biosynthesis, plants and bacteria, glutamate => heme (M00121)
* Cobalamin biosynthesis, cobyrinate a,c-diamide => cobalamin (M00122)
